Urea cycle in Notechis scutatus

Class: Nitrogen metabolism. Proteins placed by automatic annotation (unreviewed entries).

Sub-pathway: (N(omega)-L-arginino)succinate from L-aspartate and L-citrulline
Step 1 of 1: argininosuccinate synthase (EC 6.3.4.5). Genes: ASS1 (A0A6J1VVC0)
  L-citrulline + L-aspartate + ATP = 2-(N(omega)-L-arginino)succinate + AMP + diphosphate + H(+) [RHEA:10932]

Sub-pathway: L-ornithine and urea from L-arginine
Step 1 of 1: arginase (EC 3.5.3.1). Genes: ARG2 (A0A6J1U974)
  L-arginine + H2O = urea + L-ornithine [RHEA:20569]

Not placed at a step:
Other members. Genes: LOC113428060 (A0A6J1W0M0)
